luteolinidin 5-O-glucoside biosynthesis

Organism: Miscanthus sinensis
Source: MsinensisCyc enzyme list, placed on PMN pathways by enzyme name (computationally predicted pathway/genome database)

Reactions in order:
1. (2S)-eriodictyol + NADPH + 2 H+ => luteoforol + NADP+ (EC 1.1.1.234; RXN-14422)
   enzyme: eridictyol 4-reductase, encoded by MisinT273000, MisinT047600
2. luteoforol + dioxygen + 2-oxoglutarate + H+ => luteolinidin + succinate + CO2 + 2 H2O (EC 1.14.20.-; RXN-14423)
   no enzyme is linked to this step in the database
3. UDP-α-D-glucose + luteolinidin => luteolinidin 5-O-glucoside + UDP + 2 H+ (EC 2.4.1.-; RXN-14424)
   enzyme: luteolinidin 5-O-glucosyltransferase, encoded by Misin07G155800, Misin16G204600, Misin16G204800, Misin02G338600, MisinT580300, Misin07G257000, Misin06G256100, Misin15G153000, Misin05G244600, Misin15G160200, Misin19G052300, Misin04G123100, Misin04G029100, Misin04G320800, Misin03G130200, Misin04G294900, Misin04G145300, Misin14G133800, MisinT277200, Misin14G140900, Misin14G141100, MisinT416900, Misin09G070000, Misin03G271100, Misin06G256700, Misin03G271500, Misin17G209100, Misin09G069900, Misin07G184600, Misin03G328200, Misin17G209400, Misin17G209500, Misin07G115600, Misin17G209000, Misin16G204700, Misin16G084200, Misin16G204400

Genes (39): MisinT273000, MisinT047600, Misin07G155800, Misin16G204600, Misin16G204800, Misin02G338600, MisinT580300, Misin07G257000, Misin06G256100, Misin15G153000, Misin05G244600, Misin15G160200, Misin19G052300, Misin04G123100, Misin04G029100, Misin04G320800, Misin03G130200, Misin04G294900, Misin04G145300, Misin14G133800, MisinT277200, Misin14G140900, Misin14G141100, MisinT416900, Misin09G070000, Misin03G271100, Misin06G256700, Misin03G271500, Misin17G209100, Misin09G069900, Misin07G184600, Misin03G328200, Misin17G209400, Misin17G209500, Misin07G115600, Misin17G209000, Misin16G204700, Misin16G084200, Misin16G204400

Identifier: PWY-7252
Pathway class: Anthocyanin Biosynthesis
Linked pathways: (2S)-eriodictyol -> luteolin biosynthesis
Expected taxonomic range: Viridiplantae
Expected taxonomic range: Viridiplantae
References: PMID 11402179, 15944692, 16832053, 12667486, 20458497

Summary (from the reference record of this pathway):
Anthocyanins can be divided in two groups, the common 3-hydroxyanthocyanins which bear a hydroxyl group at the 3-position of the C-ring and the rare 3-deoxyanthocyanidins which are lacking this hydroxyl group. 3-Deoxyanthocyanidins are found mostly in mosses and ferns and have been reported in higher plants especially in the New World angiosperm families Gesneriaceae and Bignoniaceae and some members of the Poaceae such as maize, sorghum and sugarcane. In the highly developed Gesneriaceae species the 3-deoxyanthocyanidins are mostly involved in providing orange-red to scarlet flower colors which have been discussed as attractants for bird pollinators. In addition, they are known to be induced as phytoalexins in response to pathogenic attacks in apple and sorghum [PMID 12667486]. The occurrence of the 3-deoxyanthocyanidins apigeninidin and luteolinidin (this pathway) has been reported from petals of Sinningia cardinalis and silk tissue of maize. Both 3-deoxyanthocyanidins are precursors to the corresponding 5-O-glucosides, i.e. apigeninidin 5-O-glucoside (see apigeninidin 5-O-glucoside biosynthesis) and luteolinidin 5-O-glucoside (this pathway) and the polymerized phlobaphenes in maize [PMID 11402179]. The first committed step of the pathway is the reduction of the respective flavanones forming flavan 4-ols. The structures of the flavan 4-ols have been questioned and a retrodihydrochalcone structure (2,4,4',6-tetrahydroxydihydrochalcone) proposed instead. However, further research is needed to address this question in more detail. Eriodictyol is the flavanone that starts the luteolinidin 5-O-glucoside biosynthesis. The flavanone 4-reductase catalyzing this reaction has been purified and characterized from Sinningia and maize. It could be demonstrated that the enzyme had a dual activity as it also accepted dihydroflavonols, hence acted as dihydroflavonol 4-reductase (DFR)/flavanone 4-reductase (FNR). The formation of 3-deoxyanthocyanins is influenced by the activity of the flavonoid 3-hydroxylase (F3H), an enzyme involved in the formation of 3-hydroxyanthocyanins, which also competes for the available flavanones. Is the F3H inhibited, e.g in prohexadione-calcium treated Malus [PMID 12667486] or naturally absent or suppressed in certain genotypes the flavanone 4-reductase directs the substrate flow towards the 3-deoxyanthocyanin biosynthesis as no flavan-3,4-diols are available for the dihydroflavonol 4-reductase to act on. The specific anthocyanidin synthase activity which converts the flavanones (here luteoforol) to the 3-deoxyanthocyanidins, i.e. luteolinidin has been shown to be expressed in petals of Sinningia but has not yet been purified and characterized. The final step in the pathway is the formation of the 5-O-glucosides which is catalyzed by the 3-deoxyanthocyanin 5-Oglucosyltransferase. This enzyme has been identified and biochemically characterized in petals of Sinningia cardinalis and shown to be very specific for the 3-deoxyanthocyanidins luteolinidin (this pathway) and apigeninidin because it did not accept any other flavonoid substrates (flavonols, flavones, flavanones, 3-hydroxyanthocyanidins) [PMID 20458497]. It has been classified as an UGT88 enzyme, a phylogenetic clade which involves anthocyanidin 5,3-O-glycosyltransferase (see rose anthocyanin biosynthesis I (via cyanidin 5-O-β-D-glucoside)) [PMID 15944692] and chalcone 4'-O-glucosyltransferase (see aurone biosynthesis) [PMID 16832053].
